Vesicle trafficking > endocytic trafficking > ESCRT-mediated sorting > ESCRT-III complex > associated component VPS60
Hordeum vulgare, MapMan bin assignment (PLAZA 5.0)

Identifier: 22.4.1.3.6
Parent bin: Vesicle trafficking > endocytic trafficking > ESCRT-mediated sorting > ESCRT-III complex

Genes assigned to this bin (2):
- Horvu_MOREX_1H01G005400
- Horvu_MOREX_3H01G087600
